proline biosynthesis III

Organism: Drosophila melanogaster
Source: FlyCyc (gene list; steps from MetaCyc) (computationally predicted pathway/genome database)

Identifier: PWY-3341
Pathway class: L-proline Biosynthesis
Expected taxonomic range: Viridiplantae
References: PMID 12602867, 15032841, 8103048, 1384052, 9576796, 9351242, 14742440, 8022935

Summary (from the reference record of this pathway):
In addition to be a major constituent of proteins, proline also acts as an osmotic protectant in bacteria, plants and animals that are under osmotic stress. In Arabidopsis, proline can account for up to 20% of the free amino acid pool after salt stress [PMID 8022935]. There are two alternative routes in proline biosynthesis in higher plants: the ornithine and the glutamate pathways. It is also known that, as in plants, both ornithine and glutamate are precursors of proline biosynthesis in microorganisms and mammals. The plant glutamate pathway differs from that in bacteria and human. In bacteria and human, the conversion of glutamate to glutamate-5-semialdehyde (GSA) is catalyzed by two enzymes via two consecutive reactions, whereas, in higher plants the conversion is catalyzed by a bi-functional enzyme in a single reaction [PMID 1384052]. Many research activities have been devoted to understand the relative contributions of the two alternative pathways to the increased proline accumulations under stress. Measurement of free proline content and gene expression and enzyme activity levels from salt-stress treated plants [PMID 9576796] showed that in young Arabidopsis plants, both the ornithine and the glutamate pathways contribute to the increase of proline level during osmotic stress, whereas, in adult plants, only the glutamate pathway plays an important role in proline accumulation. The decreased ornithine aminotransferase (OAT) and increased pyrroline-5-carboxylate synthetase (P5CS) transcripts level in salt-stressed month bean plants suggested that the glutamate pathway is the major contributor in proline accumulation upon osmotic stress [PMID 8103048]. The same study also found that the glutamate pathway is upregulated under nitrogen limitation, whereas, the ornithine pathway is prominent under high nitrogen input. Studies of transcripts level of P5CS and OAT and their correlations with the free proline content in Medicago, however, suggested that both the ornithine and the glutamate pathways contribute to the osmotic stress-induced proline accumulation [PMID 15032841].

Abscisic acid (ABA) and salt stress stimulate proline biosynthesis in plants [PMID 12602867]. On the other hand, phospholipase D (PLD) was shown a negative regulator of proline biosynthesis in Arabidopsis thaliana [PMID 14742440].

The first reaction catalyzed by P5CS is the rate-limiting step. P5CS is primarily regulated at the transcriptional level [PMID 9351242].

Steps:
1. L-glutamate + ATP => γ-L-glutamyl 5-phosphate + ADP (EC 2.7.2.11; GLUTKIN-RXN)
2. γ-L-glutamyl 5-phosphate + NADPH + H+ => L-glutamate 5-semialdehyde + phosphate + NADP+ (EC 1.2.1.41; GLUTSEMIALDEHYDROG-RXN)
3. L-ornithine + 2-oxoglutarate => L-glutamate + L-glutamate 5-semialdehyde (EC 2.6.1.13; ORNITHINE-GLU-AMINOTRANSFERASE-RXN)
4. L-glutamate 5-semialdehyde <=> H+ + H2O + (S)-1-pyrroline-5-carboxylate (SPONTPRO-RXN; spontaneous)
   follows step 2
5. (S)-1-pyrroline-5-carboxylate + NAD(P)H + 2 H+ => L-proline + NAD(P)+ (EC 1.5.1.2; PYRROLINECARBREDUCT-RXN)

Genes (3): P5cr-2, P5cr, Oat
